One subsystem of EMBL GEMs Xanthomonas fragariae, a genome-scale metabolic model of Xanthomonas fragariae: 9 reactions and 8 genes.
The model file names no subsystems; reactions are grouped by the subsystem or pathway that their identifiers have in BiGG, VMH, KEGG or MetaCyc, so a group may be only a fragment of its pathway.

- Acetate + ATP <=> Acetyl phosphate + ADP in the cytosol. Acetate kinase (EC 2.7.2.15), encoded by purT.
- Acetate + ATP + CoA => Acetyl-CoA + AMP + Diphosphate in the cytosol. Acetyl-CoA synthetase (EC 6.2.1.1), encoded by acs.
- Acetate + Succinyl-CoA <=> Acetyl-CoA + Succinate in the cytosol. Succinyl-CoA:acetate CoA transferase (EC 2.8.3.18), encoded by scpC.
- Acetol + H+ + NADPH => (S)-Propane-1,2-diol + NADP+ in the cytosol. Aldose reductase (acetol), no gene assigned.
- Reduced glutathione + D-Lactaldehyde + NAD+ <=> H+ + (R)-S-Lactoylglutathione + NADH in the cytosol. D-Lactaldehyde NAD+ oxidoreductase (glutathione-formylating), encoded by PD885_RS16855.
- ATP [cytosol] + H2O [cytosol] + Sodium [cytosol] => ADP [cytosol] + H+ [cytosol] + Phosphate [cytosol] + Sodium [extracellular space]. Sodium transport out via ABC system (EC 3.6.3.15, 3.6.3.7), encoded by PD885_RS19335 and PD885_RS19340.
- H+ + Oxaloacetate => CO2 + Pyruvate in the cytosol. Oxaloacetate decarboxylase (EC 4.1.1.3), encoded by PD885_RS12220.
- Acetaldehyde + H+ + NADH => Ethanol + NAD+ in the cytosol. Alcohol dehydrogenase  reverse rxn  acetaldehyde   ethanol (EC 1.1.1.71), encoded by PD885_RS17410.
- Ethanol + NAD+ <=> Acetaldehyde + H+ + NADH in the cytosol. Alcohol dehydrogenase (ethanol) (EC 1.1.1.71), encoded by PD885_RS16855 or PD885_RS17410.

Genes: purT, acs, PD885_RS17410, PD885_RS16855, PD885_RS19335, PD885_RS19340, PD885_RS12220, scpC

Subsystem: Pyruvate metabolism